# Vesicle trafficking > endocytic trafficking > ESCRT-mediated sorting > VPS4-VTA1 ESCRT-disassembly complex > regulatory component VTA1

Organism: Glycine max
Source: MapMan bin assignment (PLAZA 5.0)

Genes assigned to this bin (2):
- LOC100783739 (protein HOMOLOG OF MAMMALIAN LYST-INTERACTING PROTEIN 5)
- LOC100806599 (protein HOMOLOG OF MAMMALIAN LYST-INTERACTING PROTEIN 5)

Identifier: 22.4.1.4.2
Parent bin: Vesicle trafficking > endocytic trafficking > ESCRT-mediated sorting > VPS4-VTA1 ESCRT-disassembly complex
